EMBL GEMs Acidovorax konjaci DSM 7481: Alanine and Aspartate Metabolism
Organism: Acidovorax konjaci DSM 7481
11 reactions and 15 genes.
The model file names no subsystems; reactions are grouped by the subsystem or pathway that their identifiers have in BiGG, VMH, KEGG or MetaCyc, so a group may be only a fragment of its pathway.

reaction | equation | compartment | EC | gene rule | PMID
ALAR: Alanine racemase | L-Alanine ⇌ D-Alanine | cytosol | 5.1.1.1 | WP_092951326.1 | -
DAAD: D-Amino acid dehydrogenase | D-Alanine + FAD + H2O → FADH2 + Ammonium + Pyruvate | cytosol | 1.4.99.1 | WP_092951554.1 or WP_092956315.1 | -
ALATA_L: L-alanine transaminase | 2-Oxoglutarate + L-Alanine ⇌ L-Glutamate + Pyruvate | cytosol | 2.6.1.2 | WP_092949118.1 or WP_092950427.1 or WP_092957014.1 | -
ASPTA: Aspartate transaminase | 2-Oxoglutarate + L-Aspartate ⇌ L-Glutamate + Oxaloacetate | cytosol | 2.6.1.1 | WP_092949118.1 or WP_092950427.1 or WP_092950758.1 or WP_092951428.1 or WP_092956141.1 | -
ASPTA6: E L-alanine-alpha-keto acid aminotransferase | L-Alanine + Oxaloacetate ⇌ L-Aspartate + Pyruvate | cytosol | 2.6.1.12 | WP_092952123.1 | -
ASNS1: Asparagine synthase (glutamine-hydrolysing) | L-Aspartate + ATP + L-Glutamine + H2O → AMP + L-Asparagine + L-Glutamate + H+ + Diphosphate | cytosol | 6.3.5.4 | WP_092950798.1 | -
ASNN: L-asparaginase | L-Asparagine + H2O → L-Aspartate + Ammonium | cytosol | 3.5.1.38 | WP_092950149.1 or WP_092957119.1 | -
ASNS2: Asparagine synthetase | L-Aspartate + ATP + Ammonium → AMP + L-Asparagine + H+ + Diphosphate | cytosol | 6.3.1.1 | WP_092950149.1 | -
ASPO1: L-aspartate oxidase | L-Aspartate + H2O + O2 → Hydrogen peroxide + Ammonium + Oxaloacetate | cytosol | 1.4.3.2 | WP_092949998.1 | -
ASADi: Aspartate semialdehyde dehydrogenase  irreversible | 4-Phospho-L-aspartate + H+ + NADPH → L-Aspartate 4-semialdehyde + NADP+ + Phosphate | cytosol | 1.2.1.11 | WP_092949082.1 | -
ASNNpp: L-asparaginase | L-Asparagine + H2O → L-Aspartate + Ammonium | periplasm | 3.5.1.38 | WP_092950149.1 | -

Genes: WP_092951326.1, WP_092949118.1, WP_092950427.1, WP_092957014.1, WP_092949082.1, WP_092950149.1, WP_092957119.1, WP_092950798.1, WP_092949998.1, WP_092950758.1, WP_092951428.1, WP_092956141.1, WP_092952123.1, WP_092951554.1, WP_092956315.1